Organism: Solanum lycopersicum

Ligands in cell-cell communication lists:
K4BM57: listed by PlantPhoneDB; from orthologs
K4C792: listed by PlantPhoneDB; from orthologs
K4D3B7: listed by PlantPhoneDB; from orthologs
K4D3X0: listed by PlantPhoneDB; from orthologs
K4D3Z9: listed by PlantPhoneDB; from orthologs
K4DEV8: listed by PlantPhoneDB; from orthologs
LIN7: listed by PlantPhoneDB; from orthologs
Lin6: listed by PlantPhoneDB; from orthologs
lin5: listed by PlantPhoneDB; from orthologs

Receptor: K4BNU8